Coenzyme metabolism > phylloquinone biosynthesis > salvage phytyl-diphosphate biosynthesis
Actinidia chinensis, MapMan bin assignment (PLAZA 5.0)

Identifier: 7.14.1
Parent bin: Coenzyme metabolism > phylloquinone biosynthesis
Child terms with annotated genes: Coenzyme metabolism > phylloquinone biosynthesis > salvage phytyl-diphosphate biosynthesis > phytyl-phosphate kinase (VTE6) (2)

Coenzyme metabolism > phylloquinone biosynthesis > salvage phytyl-diphosphate biosynthesis > phytyl-phosphate kinase (VTE6) (2):
- Actinidia12601
- Actinidia37024
